Cd28
Organism: Rattus norvegicus (translated from human by orthology)
Identifier: P31042
Protein name: T-cell-specific surface glycoprotein CD28

Regulation collected from pathway and interaction resources:
- Phosphorylation at Tyr189 by Lck [SIGNOR; PMID 22936936, 8992971]